Translation factors in Thermosediminibacter oceani DSM 16646

Genome GCF_000144645.1 (Clostridia); 11 of 21 orthologous groups present.

- TufA, Translation elongation factor EF-Tu, a GTPase (COG0050): TOCE_RS00605 (WP_013274960.1, 400 aa)
- Pth, Peptidyl-tRNA hydrolase (COG0193; EC 3.1.1.29): TOCE_RS00260 (WP_245523129.1, 190 aa)
  an N-acyl-L-alpha-aminoacyl-tRNA + H2O = an N-acyl-L-amino acid + a tRNA + H(+)
- PrfA, Protein chain release factor RF1 (COG0216): TOCE_RS10410 (WP_245523125.1, 367 aa)
- Efp, Translation elongation factor P (EF-P)/translation initiation factor 5A (eIF-5A) (COG0231): TOCE_RS06615 (WP_013276113.1, 185 aa)
- Tsf, Translation elongation factor EF-Ts (COG0264): TOCE_RS06270 (WP_013276051.1, 204 aa)
- InfC, Translation initiation factor IF-3 (COG0290): TOCE_RS07040 (WP_223156867.1, 170 aa)
- InfA, Translation initiation factor IF-1 (COG0361): TOCE_RS00730 (WP_013274985.1, 72 aa)
- FusA, Translation elongation factor EF-G, a GTPase (COG0480): TOCE_RS00600 (WP_013274959.1, 688 aa), TOCE_RS10720 (WP_013276850.1, 693 aa)
- InfB, Translation initiation factor IF-2, a GTPase (COG0532): TOCE_RS06175 (WP_013276032.1, 670 aa)
- PrfB, Protein chain release factor PrfB (COG1186): TOCE_RS08565 (WP_013276466.1, 365 aa)
- SelB, Selenocysteine-specific translation elongation factor SelB (COG3276): TOCE_RS03865 (WP_013275586.1, 639 aa)
Not found in this genome: SUI1 (COG0023), SUI2 (COG1093), GCD2 (COG1184), eRF1 (COG1503), GCD7 (COG1601), TIF6 (COG1976), EFB1 (COG2092), PrfC (COG4108), TEF1 (COG5256), GCD11 (COG5257)
